# Ribosome - Flavihumibacter fluvii
KEGG pathway flc03010
Organism: Flavihumibacter fluvii (Prokaryotes > Bacteria > Bacteroidota > Flavihumibacter)
Projected from a reference pathway through KEGG orthologs, so not all of it need apply to this organism.
Class: Genetic Information Processing > Translation

## Genes
* rpsA (KJS93_09230): 30S ribosomal protein S1 [K02945]
* rpsB (KJS93_14815): 30S ribosomal protein S2 [K02967]
* rpsC (KJS93_09320): 30S ribosomal protein S3 [K02982]
* rpsD (KJS93_04820): 30S ribosomal protein S4 [K02986]
* rpsE (KJS93_09265): 30S ribosomal protein S5 [K02988]
* rpsF (KJS93_00920): 30S ribosomal protein S6 [K02990]
* rpsG (KJS93_09455): 30S ribosomal protein S7 [K02992]
* rpsH (KJS93_09280): 30S ribosomal protein S8 [K02994]
* rpsI (KJS93_14820): 30S ribosomal protein S9 [K02996]
* rpsJ (KJS93_09355): 30S ribosomal protein S10 [K02946]
* rpsK (KJS93_04815): 30S ribosomal protein S11 [K02948]
* rpsL (KJS93_09460): 30S ribosomal protein S12 [K02950]
* rpsM (KJS93_04810): 30S ribosomal protein S13 [K02952]
* rpsN (KJS93_09285): 30S ribosomal protein S14 [K02954]
* rpsO (KJS93_05835): 30S ribosomal protein S15 [K02956]
* rpsQ (KJS93_09305): 30S ribosomal protein S17 [K02961]
* rpsR (KJS93_00915): 30S ribosomal protein S18 [K02963]
* rpsS (KJS93_09330): 30S ribosomal protein S19 [K02965]
* rpsT (KJS93_10925): 30S ribosomal protein S20 [K02968]
* rpsU (KJS93_10720): 30S ribosomal protein S21 [K02970]
* rplA (KJS93_10660): 50S ribosomal protein L1 [K02863]
* rplB (KJS93_09335): 50S ribosomal protein L2 [K02886]
* rplC (KJS93_09350): 50S ribosomal protein L3 [K02906]
* rplD (KJS93_09345): 50S ribosomal protein L4 [K02926]
* rplE (KJS93_09290): 50S ribosomal protein L5 [K02931]
* rplF (KJS93_09275): 50S ribosomal protein L6 [K02933]
* rplL (KJS93_10650): 50S ribosomal protein L7/L12 [K02935]
* rplI (KJS93_00910): 50S ribosomal protein L9 [K02939]
* rplJ (KJS93_10655): 50S ribosomal protein L10 [K02864]
* rplK (KJS93_10665): 50S ribosomal protein L11 [K02867]
* rplM (KJS93_14825): 50S ribosomal protein L13 [K02871]
* rplN (KJS93_09300): 50S ribosomal protein L14 [K02874]
* rplO (KJS93_09255): 50S ribosomal protein L15 [K02876]
* rplP (KJS93_09315): 50S ribosomal protein L16 [K02878]
* rplQ (KJS93_04830): 50S ribosomal protein L17 [K02879]
* rplR (KJS93_09270): 50S ribosomal protein L18 [K02881]
* rplS (KJS93_21060): 50S ribosomal protein L19 [K02884]
* rplT (KJS93_06665): 50S ribosomal protein L20 [K02887]
* KJS93_08105: DUF4332 domain-containing protein [K02888]
* rplU (KJS93_03025): 50S ribosomal protein L21 [K02888]
* rplV (KJS93_09325): 50S ribosomal protein L22 [K02890]
* rplW (KJS93_09340): 50S ribosomal protein L23 [K02892]
* rplX (KJS93_09295): 50S ribosomal protein L24 [K02895]
* KJS93_01735: 50S ribosomal protein L25 [K02897]
* rpmA (KJS93_03020): 50S ribosomal protein L27 [K02899]
* rpmB (KJS93_08505): 50S ribosomal protein L28 [K02902]
* rpmC (KJS93_09310): 50S ribosomal protein L29 [K02904]
* rpmD (KJS93_09260): 50S ribosomal protein L30 [K02907]
* KJS93_06115: type B 50S ribosomal protein L31 [K02909]
* rpmF (KJS93_07555): 50S ribosomal protein L32 [K02911]
* rpmG (KJS93_08500): 50S ribosomal protein L33 [K02913]
* rpmH (KJS93_19480): 50S ribosomal protein L34 [K02914]
* rpmI (KJS93_06670): 50S ribosomal protein L35 [K02916]
* ykgO (KJS93_04805): type B 50S ribosomal protein L36 [K02919]
* KJS93_00855: 16S ribosomal RNA [K01977]
* KJS93_00870: 23S ribosomal RNA [K01980]
* rrf (KJS93_00875): 5S ribosomal RNA [K01985]
